Ribosome - Acidithiobacillus thiooxidans
KEGG pathway atx03010
Organism: Acidithiobacillus thiooxidans (Prokaryotes > Bacteria > other Pseudomonadota > Acidithiobacillus)
Projected from a reference pathway through KEGG orthologs, so not all of it need apply to this organism.
Class: Genetic Information Processing > Translation

Genes:
  rpsA (GCD22_02428): 30S ribosomal protein S1 [K02945]
  rpsB (GCD22_02136): 30S ribosomal protein S2 [K02967]
  rpsC (GCD22_00417): 30S ribosomal protein S3 [K02982]
  rpsD (GCD22_00435): 30S ribosomal protein S4 [K02986]
  rpsE (GCD22_00427): 30S ribosomal protein S5 [K02988]
  rpsF (GCD22_03404): 30S ribosomal protein S6 [K02990]
  rpsG (GCD22_00407): 30S ribosomal protein S7 [K02992]
  rpsH (GCD22_00424): 30S ribosomal protein S8 [K02994]
  rpsI (GCD22_00153): 30S ribosomal protein S9 [K02996]
  rpsJ (GCD22_00410): 30S ribosomal protein S10 [K02946]
  rpsK (GCD22_00434): 30S ribosomal protein S11 [K02948]
  rpsL (GCD22_00406): 30S ribosomal protein S12 [K02950]
  rpsM (GCD22_00433): 30S ribosomal protein S13 [K02952]
  rpsO (GCD22_00481): 30S ribosomal protein S15 [K02956]
  rpsP (GCD22_03440): 30S ribosomal protein S16 [K02959]
  rpsQ (GCD22_00420): 30S ribosomal protein S17 [K02961]
  rpsR (GCD22_03403): 30S ribosomal protein S18 [K02963]
  rpsS (GCD22_00415): 30S ribosomal protein S19 [K02965]
  rpsT (GCD22_02207): 30S ribosomal protein S20 [K02968]
  rpsU (GCD22_00972): 30S ribosomal protein S21 [K02970]
  rplA (GCD22_00401): 50S ribosomal protein L1 [K02863]
  rplB (GCD22_00414): 50S ribosomal protein L2 [K02886]
  rplC (GCD22_00411): 50S ribosomal protein L3 [K02906]
  rplD (GCD22_00412): 50S ribosomal protein L4 [K02926]
  rplE (GCD22_00423): 50S ribosomal protein L5 [K02931]
  rplF (GCD22_00425): 50S ribosomal protein L6 [K02933]
  rplL (GCD22_00403): 50S ribosomal protein L7/L12 [K02935]
  rplI (GCD22_03401): 50S ribosomal protein L9 [K02939]
  rplJ (GCD22_00402): 50S ribosomal protein L10 [K02864]
  rplK (GCD22_00400): 50S ribosomal protein L11 [K02867]
  rplM (GCD22_00152): 50S ribosomal protein L13 [K02871]
  rplN (GCD22_00421): 50S ribosomal protein L14 [K02874]
  rplO (GCD22_00429): 50S ribosomal protein L15 [K02876]
  rplP (GCD22_00418): 50S ribosomal protein L16 [K02878]
  rplQ (GCD22_00437): 50S ribosomal protein L17 [K02879]
  rplR (GCD22_00426): 50S ribosomal protein L18 [K02881]
  rplS (GCD22_03437): 50S ribosomal protein L19 [K02884]
  rplT (GCD22_00588): 50S ribosomal protein L20 [K02887]
  rplU (GCD22_00372): 50S ribosomal protein L21 [K02888]
  rplV (GCD22_00416): 50S ribosomal protein L22 [K02890]
  rplW (GCD22_00413): 50S ribosomal protein L23 [K02892]
  rplX (GCD22_00422): 50S ribosomal protein L24 [K02895]
  rplY (GCD22_00829): 50S ribosomal protein L25/general stress protein Ctc [K02897]
  rpmA (GCD22_00371): 50S ribosomal protein L27 [K02899]
  rpmB (GCD22_03305): 50S ribosomal protein L28 [K02902]
  rpmC (GCD22_00419): 50S ribosomal protein L29 [K02904]
  rpmD (GCD22_00428): 50S ribosomal protein L30 [K02907]
  rpmE (GCD22_02166): 50S ribosomal protein L31 [K02909]
  rpmF (GCD22_01058): 50S ribosomal protein L32 [K02911]
  rpmG (GCD22_03304): 50S ribosomal protein L33 [K02913]
  rpmI (GCD22_00587): 50S ribosomal protein L35 [K02916]
  GCD22_00127: 16S ribosomal RNA [K01977]
